Organism: Aliidiomarina halalkaliphila. Proteins placed by automatic annotation (unreviewed entries).

Sub-pathway: S-adenosyl-L-methionine from L-methionine
Step 1 of 1: methionine adenosyltransferase (EC 2.5.1.6). Genes: metK (FM042_10820, A0A552WZ85)
  L-methionine + ATP + H2O = S-adenosyl-L-methionine + phosphate + diphosphate [RHEA:21080]

Pathway: S-adenosyl-L-methionine biosynthesis (amino-acid biosynthesis) in Aliidiomarina halalkaliphila.
